Organism: Phreatobacter cathodiphilus. Proteins placed by automatic annotation (unreviewed entries).

Sub-pathway: FMN from riboflavin (ATP route)
Step 1 of 1: riboflavin kinase (EC 2.7.1.26); FAD synthase (EC 2.7.7.2). Genes: C6569_00215 (A0A2S0N6R0)
  riboflavin + ATP = FMN + ADP + H(+) [RHEA:14357]
  FMN + ATP + H(+) = FAD + diphosphate [RHEA:17237]

Pathway: FMN biosynthesis (cofactor biosynthesis) in Phreatobacter cathodiphilus.
